EMBL GEMs Cohnella kolymensis VKM B 2846: Transport, Outer Membrane
Organism: Cohnella kolymensis VKM B 2846
14 reactions and 2 genes.
The model file names no subsystems; reactions are grouped by the subsystem or pathway that their identifiers have in BiGG, VMH, KEGG or MetaCyc, so a group may be only a fragment of its pathway.

1. Ketogluconate transport via diffusion  extracellular to periplasm (2DHGLCNtex)
   2-Dehydro-D-gluconate [extracellular space] <=> 2-Dehydro-D-gluconate [periplasm]

2. 4-hydroxybenzaldehyde transport via diffusion (extracellular to periplasm) (4HBALDtex)
   4-Hydroxybenzaldehyde [extracellular space] <=> 4-Hydroxybenzaldehyde [periplasm]
   Genes: WP_041066704.1

3. Benzyl alcohol transport via diffusion (extraorganism to periplasm) (BZALCtex)
   Benzyl alcohol [periplasm] <=> Benzyl alcohol [extracellular space]
   Genes: WP_041066704.1

4. Catechol transport via diffusion  extracellular to periplasm (CATECHOLtex)
   Catechol [extracellular space] <=> Catechol [periplasm]

5. Cromate transport via diffusion (extracellular to periplasm) (CRO4tex)
   Chromate [extracellular space] <=> Chromate [periplasm]
   Genes: WP_041066704.1

6. Fe-enterobactin transport via ton system (extracellular) (FEENTERtonex)
   Fe-enterobactin [extracellular space] + H+ [periplasm] => H+ [cytosol] + Fe-enterobactin [periplasm]

7. Guanine transport via diffusion (extracellular to periplasm) (GUAtex)
   Guanine [extracellular space] <=> Guanine [periplasm]
   Genes: WP_041066704.1

8. 4-hydroxyphenylacetate transport via diffusion (extracellular to periplasm) (HPAtex)
   4-Hydroxyphenylacetate [extracellular space] <=> 4-Hydroxyphenylacetate [periplasm]
   Genes: WP_041063909.1

9. Isobutyrate transport via diffusion (extracellular to periplasm) (IBTtex)
   Isobutyrate [extracellular space] <=> Isobutyrate [periplasm]
   Genes: WP_041066704.1

10. Oxalate:Formate antiporter (extracellular to periplasm) (OXFOtex)
   Oxalate [extracellular space] <=> Oxalate [periplasm]
   Genes: WP_041066704.1

11. Propanol transport via diffusion (extracellular to periplasm) (PPOHtex)
   1-Propanol [extracellular space] <=> 1-Propanol [periplasm]
   Genes: WP_041066704.1

12. Toluene  outer membrane porin transport (TOLtex)
   Toluene [extracellular space] <=> Toluene [periplasm]
   Genes: WP_041066704.1

13. Tetradecenoate transport via facilitated irreversible diffusion (extracellular to periplasm) (TTDCEAtexi)
   Tetradecenoate (n-C14:1) [extracellular space] => Tetradecenoate (n-C14:1) [periplasm]

14. Uridine transport via diffusion (extracellular to periplasm) (URItex)
   Uridine [extracellular space] <=> Uridine [periplasm]

Genes: WP_041066704.1, WP_041063909.1